Pathway: Glycosaminoglycan biosynthesis - chondroitin sulfate / dermatan sulfate - Centruroides vittatus (striped bark scorpion)
KEGG pathway cvs00532
Organism: Centruroides vittatus (striped bark scorpion) (Eukaryotes > Animals > other Arthropods > Chelicerates)
Projected from a reference pathway through KEGG orthologs, so not all of it need apply to this organism.
Only part of this genome's gene assignments is listed here.
Class: Metabolism > Glycan biosynthesis and metabolism

Glycosaminoglycan biosynthesis, linkage tetrasaccharide (module M00057, complete in this genome)
(1) [Protein]-L-serine => (Xyl)1 (Ser)1. UDP-D-xylose + [Protein]-L-serine <=> UDP + G00154 (R05925, EC 2.4.2.26). Catalysed by protein xylosyltransferase: 136986770.
(2) (Xyl)1 (Ser)1 => (Gal)1 (Xyl)1 (Ser)1. UDP-D-galactose + G00154 <=> UDP + G00155 (R05926, EC 2.4.1.133). Catalysed by xylosylprotein 4-beta-galactosyltransferase: beta4GalT7 (136980722).
(3) (Gal)1 (Xyl)1 (Ser)1 => (Gal)2 (Xyl)1 (Ser)1. UDP-D-galactose + G00155 <=> UDP + G00156 (R05927, EC 2.4.1.134). Catalysed by galactosylxylosylprotein 3-beta-galactosyltransferase: 136986823.
(4) (Gal)2 (Xyl)1 (Ser)1 => (Gal)2 (GlcA)1 (Xyl)1 (Ser)1. UDP-D-glucuronate + G00156 <=> UDP + G00157 (R05928, EC 2.4.1.135). Catalysed by galactosylgalactosylxylosylprotein 3-beta-glucuronosyltransferase 3: 136982187.

Glycosaminoglycan biosynthesis, chondroitin sulfate backbone (module M00058, complete in this genome)
(1) (Gal)2 (GlcA)1 (Xyl)1 (Ser)1 => (Gal)2 (GalNAc)1 (GlcA)1 (Xyl)1 (Ser)1. UDP-N-acetyl-D-galactosamine + G00157 <=> UDP + G00158 (R05929, EC 2.4.1.174). Catalysed by chondroitin sulfate N-acetylgalactosaminyltransferase 1/2: 136977387, 136988656.
(2) (Gal)2 (GalNAc)1 (GlcA)1 (Xyl)1 (Ser)1 => (Gal)2 (GalNAc)1 (GlcA)2 (Xyl)1 (Ser)1. UDP-D-glucuronate + G00158 <=> UDP + G00159 (R05931, EC 2.4.1.226). Catalysed by chondroitin polymerizing factor: Chpf (136971137); chondroitin sulfate synthase: Chsy (136979173).
(3) (Gal)2 (GalNAc)1 (GlcA)2 (Xyl)1 (Ser)1 => (Gal)2 (GalNAc)2 (GlcA)2 (Xyl)1 (Ser)1. UDP-N-acetyl-D-galactosamine + G00159 <=> UDP + G00160 (R05932, EC 2.4.1.175). Catalysed by chondroitin polymerizing factor: Chpf; chondroitin sulfate synthase: Chsy.

Other genes on the map
- 136973783: chondroitin 4-sulfotransferase 11 [K01017; EC 2.8.2.5]

Modules complete in this genome
- Glycosaminoglycan biosynthesis, linkage tetrasaccharide (M00057)
- Glycosaminoglycan biosynthesis, chondroitin sulfate backbone (M00058)
